Organism: Allofranklinella schreckenbergeri. Proteins placed by automatic annotation (unreviewed entries).

Sub-pathway: XMP from IMP
Step 1 of 1: IMP dehydrogenase (EC 1.1.1.205). Genes: guaB (EBQ25_10790, A0A3M6Q168)
  IMP + NAD(+) + H2O = XMP + NADH + H(+) [RHEA:11708]

Pathway: XMP biosynthesis via de novo pathway (purine metabolism) in Allofranklinella schreckenbergeri.
